A KEGG organism pathway
Organism: Conger conger (European conger) (Eukaryotes > Animals > Fishes > other Teleostei)
Projected from a reference pathway through KEGG orthologs, so not all of it need apply to this organism.

Interactions and regulation (reference wiring, genes placed by orthology)
The complex of wasf1 + brk1/133139172 [C3ORF10] + nckap1l/133116629 [NCKAP1]/133123932 [NCKAP1] + cyfip2/cyfip1 activates arpc5b group (arpc5b, arpc5a, arpc5la, arpc3, arpc1b, arpc1a, actr3b, arpc2, 133142447 [ARPC5], 133140786 [ARPC3], zgc:86896, 133114883 [ARPC1A_B], 133122335 [ARPC1A_B]).
arpc5b group activates 133113998 [ACTB_G1]/133114977 [ACTB_G1].
wnt16 group (wnt16, wnt4, wnt4b, wnt1, wnt2ba, wnt2, wnt2bb, wnt3, wnt5b, wnt5a, wnt8b, wnt11f2, wnt11, wnt9b, wnt9a, 133138228 [WNT4], 133108660 [WNT11]) activates the complex of lrp5/lrp6 + fzd2 group (fzd2, fzd5, fzd8a, fzd4, 133132638 [FZD9_10], 133137099 [FZD5_8], 133127083 [FZD3], 133137602 [FZD6]).
cdh13 group (cdh13, cdh15, cdh16, cdh17, cdh26.1, cdh23, 133127196 [CDH2], 133136532 [CDH2], 133111056 [CDH13], 133111787 [CDH15], 133126717 [CDH20], 133110998 [CDH1], 133130453 [CDH1]) dissociates from ctnnd1/133136751 [CTNND2] and 133127928 [CTNNB1]/133136490 [CTNNB1].
ctnnd1/133136751 [CTNND2] inhibits rhoab/133110386 [RHOA]/133110660 [RHOA].
rhoab/133110386 [RHOA]/133110660 [RHOA] activates rock1/rock2a/133128367 [ROCK2].
rock1/rock2a/133128367 [ROCK2] indirectly activates chuk/ikbkb/ikbkg.
chuk/ikbkb/ikbkg activates nfkbiab/133128522 [NFKBIA] by phosphorylation.
nfkbiab/133128522 [NFKBIA] dissociates from rela/133133906 [RELA].
133127928 [CTNNB1]/133136490 [CTNNB1] indirectly activates 133127928 [CTNNB1]/133136490 [CTNNB1].
133127928 [CTNNB1]/133136490 [CTNNB1] dissociates from ctnna1/ctnna2/133134884 [CTNNA].
133127928 [CTNNB1]/133136490 [CTNNB1] activates the complex of lef1 group (lef1, tcf7, tcf7l2, tcf7l1b, 133135604 [LEF1], 133141989 [TCF7L1]) + crebbpb group (crebbpb, ep300b, 133112726 [EP300], 133116466 [EP300]).
ctnna1/ctnna2/133134884 [CTNNA] inhibits chuk/ikbkb/ikbkg.
133116391 [GSK3B] inhibits 133127928 [CTNNB1]/133136490 [CTNNB1] by phosphorylation.
The complex of pcdh2a39/133134021 [PCDHA] + 133125129 [PCDHGC] inhibits 133128902 [PTK2B] and 133109570 [PTK2]/133136965 [PTK2].
133128902 [PTK2B] inhibits rac2/133117566 [RAC1]/133111568 [RAC3].
133128902 [PTK2B] inhibits 133116391 [GSK3B] by phosphorylation.
rac2/133117566 [RAC1]/133111568 [RAC3] activates wasf1.
133125129 [PCDHGC] indirectly activates axin1 group (axin1, 133122805 [AXIN1], 133114712 [AXIN2], 133121884 [AXIN2]).
axin1 group activates the complex of 133116391 [GSK3B] + apc2 group (apc2, apc, 133128452 [APC], 133140059 [APC]) + csnk1a1.
133125129 [PCDHGC] inhibits 133127928 [CTNNB1]/133136490 [CTNNB1].
cdh13 group binds 133127928 [CTNNB1]/133136490 [CTNNB1], 133118241 [JUP] and ctnnd1/133136751 [CTNND2].
cdh13 group activates egfra/erbb2/133125881 [EGFR], fgfr1a, met/133119378 [MET], flt4/kdr, igf1ra/133130240 [IGF1R] and pdgfra/pdgfrb/133132943 [PDGFRB].
ctnnd1/133136751 [CTNND2] activates arhgap35a.
arhgap35a inhibits rhoab/133110386 [RHOA]/133110660 [RHOA].
133118241 [JUP] binds ctnna1/ctnna2/133134884 [CTNNA].
ctnna1/ctnna2/133134884 [CTNNA] binds limd1a group (limd1a, wtip, ajuba, 133130981 [AJUBA]), 133113998 [ACTB_G1]/133114977 [ACTB_G1] and actn4 group (actn4, actn1, 133128822 [FMN1], 133129352 [AF6], 133118082 [VCL], 133121582 [VCL]).
ctnna1/ctnna2/133134884 [CTNNA] activates the complex of wwc1 + nf2b/nf2a.
limd1a group indirectly activates the complex of tead3a + wwtr1/133133658 [YAP1]/133127926 [WWTR1].
limd1a group inhibits the complex of lats2/lats1 + 133140553 [MOB1].
The complex of lats2/lats1 + 133140553 [MOB1] inhibits the complex of tead3a + wwtr1/133133658 [YAP1]/133127926 [WWTR1] by phosphorylation.
actn4 group binds 133113998 [ACTB_G1]/133114977 [ACTB_G1].
133127928 [CTNNB1]/133136490 [CTNNB1] binds ctnna1/ctnna2/133134884 [CTNNA].
wwc1 activates the complex of lats2/lats1 + 133140553 [MOB1].
nf2b/nf2a activates the complex of sav1 + 133109309 [STK3]/133136788 [STK3].
The complex of sav1 + 133109309 [STK3]/133136788 [STK3] activates lats2/lats1 by phosphorylation.
pcdh1b/pcdh20l/pcdh11 inhibits ppp1cab group (ppp1cab, ppp1cb, 133114230 [PPP1C], 133123765 [PPP1C], 133128053 [PPP1C], 133133749 [PPP1C], 133140441 [PPP1C], 133141873 [PPP1C]) and 133127928 [CTNNB1]/133136490 [CTNNB1].
pcdh8.1 group (pcdh8.1, pcdh17, pcdh8.2, pcdh12, pcdh10a, pcdh18a, pcdh10b, 133123448 [PCDH12_17_18], 133123449 [PCDH12_17_18], 133124389 [PCDH12_17_18], si:ch73-233f7.1, 133124744 [PCDH12_17_18], 133132952 [PCDH12_17_18], 133133615 [PCDH12_17_18], 133135373 [PCDH12_17_18]) indirectly activates the complex of 133116391 [GSK3B] + apc2 group + csnk1a1.
pcdh8.1 group activates taok3a group (taok3a, 133115385 [TAO], 133116958 [TAO], 133132146 [TAO]).
pcdh8.1 group binds 133127196 [CDH2]/133136532 [CDH2].
taok3a group activates 133114399 [MAP2K3]/133122061 [MAP2K3] by phosphorylation.
133114399 [MAP2K3]/133122061 [MAP2K3] activates mapk11 group (mapk11, mapk13, 133109532 [P38], 133118913 [P38], zgc:171775, 133139215 [P38]) by phosphorylation.
mapk11 group activates the complex of 133127196 [CDH2]/133136532 [CDH2] + pcdh8.1 group + taok3a group.
egfra/erbb2/133125881 [EGFR] indirectly activates rras group (rras, rras2, mrasa, nras, 133111440 [RRAS2], zgc:55558, 133118807 [KRAS]).
rras group activates raf1b.
raf1b activates map2k1/map2k2a by phosphorylation.
map2k1/map2k2a activates 133115408 [ERK]/133121475 [ERK] by phosphorylation.
pcdh8.1 group binds the complex of wasf1 + brk1/133139172 [C3ORF10] + nckap1l/133116629 [NCKAP1]/133123932 [NCKAP1] + cyfip2/cyfip1.
The complex of wasf1 + brk1/133139172 [C3ORF10] + nckap1l/133116629 [NCKAP1]/133123932 [NCKAP1] + cyfip2/cyfip1 activates arpc5b group.
133113998 [ACTB_G1]/133114977 [ACTB_G1] indirectly activates 133127196 [CDH2]/133136532 [CDH2] and gabra5 group (gabra5, gabra2a, gabra1, gabra6b, gabra4, gabrb3, gabrb1, gabrd, gabrg1, gabrg2, gabrzb, gabrz, gabrp, gabrb4, 133128361 [GABRR], 133123465 [GABRA], 133130708 [GABRA], 133132565 [GABRA], 133135837 [GABRA], 133132975 [GABRB], 133134895 [GABRB], 133124178 [GABRG], 133135836 [GABRG]).
pcdh8.1 group binds gabra5 group.
erbin/133140948 [ERBIN] inhibits shoc2.
shoc2 activates rras group.
133110766 [PKP1] inhibits the complex of ywhae1 + wwtr1/133133658 [YAP1]/133127926 [WWTR1].
pkp2 indirectly activates wwtr1/133133658 [YAP1]/133127926 [WWTR1].
pcdh15b/133118207 [PCDH15] binds cdh23.
cdh23 binds ush1c/133114745 [USH1G].
ush1c/133114745 [USH1G] binds myo1d group (myo1d, myo1b, myo1eb, myo1f, myo1g, myo1ha, myo1hb, myo7aa, 133111310 [MYO1], 133130802 [MYO1], 133132292 [MYO1], 133132347 [MYO7A]).
cdh23 binds pcdh15b/133118207 [PCDH15].
pcdh15b/133118207 [PCDH15] binds the complex of 133108381 [LHFPL] + tmie + tmc4/tmc5/tmc2b.
wnt16 group activates the complex of lrp5/lrp6 + fzd2 group.
The complex of lrp5/lrp6 + fzd2 group indirectly activates 133127928 [CTNNB1]/133136490 [CTNNB1].
133127928 [CTNNB1]/133136490 [CTNNB1] activates the complex of lef1 group + crebbpb group.
The complex of dsg2.1 group (dsg2.1, 133126695 [DSG2], 133137451 [DSG2], 133137558 [DSG2], 133137560 [DSG2]) + 133127206 [DSC2]/133137365 [DSC2] binds the complex of pkp2/133130859 [PKP3]/133110766 [PKP1] + dspa group (dspa, 133126462 [DSP], 133136655 [DSP], 133137557 [DSP], 133137559 [DSP]) + 133118241 [JUP].
The complex of dsg2.1 group + 133127206 [DSC2]/133137365 [DSC2] indirectly activates gja1b and scn3b group (scn3b, scn1ba, scn2b, scn4ba, scn5lab, 133137865 [SCN1B], si:ch211-225p5.8, 133132269 [SCN4B], 133136907 [SCN5A]).
The complex of pkp2/133130859 [PKP3]/133110766 [PKP1] + dspa group + 133118241 [JUP] binds ngs group (ngs, vimr1, zgc:172323, 133116530 [DES], 133123383 [DES], 133126305 [VIM], 133136356 [VIM], 133141049 [VIM]).
133118241 [JUP] inhibits 133127928 [CTNNB1]/133136490 [CTNNB1].
dchs1a/dchs2/dchs1b binds fat4.
fat4 binds amotl2a/133108744 [AMOTL]/133129440 [AMOTL], pals1a and rerea/133138664 [RERE].
celsr3/celsr2 binds the complex of celsr3/celsr2 + vangl1/vangl2/133124110 [VANGL].
fat3a group (fat3a, fat2, fat1a, fat1b, 133132493 [FAT1_3]) binds rerea/133138664 [RERE], nckap1l group (nckap1l, cyfip2, cyfip1, brk1, wasf1, 133116629 [NCKAP1], 133123932 [NCKAP1], 133139172 [C3ORF10]) and enah/vaspb/133133844 [VASP].
vangl1/vangl2/133124110 [VANGL] activates prickle2b group (prickle2b, prickle1a, prickle3, 133119027 [PRICKLE], 133138627 [PRICKLE]).
wnt5b group (wnt5b, wnt5a, wnt11f2, wnt11, 133108660 [WNT11]) activates the complex of celsr3/celsr2 + fzd2 group.
The complex of celsr3/celsr2 + fzd2 group activates ankrd6b.
ankrd6b activates daam1a/daam2/133129601 [DAAM].
ankrd6b indirectly activates rac2/133117566 [RAC1]/133111568 [RAC3].
daam1a/daam2/133129601 [DAAM] dissociates from rhoab/133110386 [RHOA]/133110660 [RHOA].
rhoab/133110386 [RHOA]/133110660 [RHOA] indirectly activates mapk8b group (mapk8b, mapk8a, mapk10, 133123866 [JNK], 133132199 [JNK]).
rac2/133117566 [RAC1]/133111568 [RAC3] indirectly activates mapk8b group.

Genes
wnt2ba (133109673): wingless-type MMTV integration site family, member 2 [K00182]
wnt2 (133135884): wingless-type MMTV integration site family, member 2 [K00182]
wnt2bb (133138270): wingless-type MMTV integration site family, member 2 [K00182]
wnt3 (133114453): proto-oncogene Wnt-3 [K00312]
wnt4 (133109548): wingless-type MMTV integration site family, member 4 [K00408]
wnt4b (133124866): wingless-type MMTV integration site family, member 4 [K00408]
133138228: wingless-type MMTV integration site family, member 4 [K00408]
wnt5b (133134765): wingless-type MMTV integration site family, member 5 [K00444]
wnt5a (133138151): wingless-type MMTV integration site family, member 5 [K00444]
wnt8b (133118503): protein Wnt-8b [K00714]
wnt9b (133122757): wingless-type MMTV integration site family, member 9 [K01064]
wnt9a (133137868): wingless-type MMTV integration site family, member 9 [K01064]
133108660: wingless-type MMTV integration site family, member 11 [K01384]
wnt11f2 (133132544): wingless-type MMTV integration site family, member 11 [K01384]
wnt11 (133133644): wingless-type MMTV integration site family, member 11 [K01384]
wnt16 (133135641): wingless-type MMTV integration site family, member 16 [K01558]
apc2 (133126483): (RefSeq) adenomatous polyposis coli protein 2 [K02085]
133128452: adenomatous polyposis coli protein 2-like [K02085]
133140059: adenomatous polyposis coli protein-like isoform X1 [K02085]
apc (133141850): (RefSeq) adenomatous polyposis coli protein [K02085]
133127928: catenin beta-1 isoform X1 [K02105]
133136490: catenin beta-1 isoform X1 [K02105]
axin1 (133114184): axin 1 [K02157]
133122805: axin 1 [K02157]
fzd2 (133121926): frizzled 2 [K02235]
133127083: frizzled 3 [K02329]
fzd4 (133107765): frizzled 4 [K02354]
fzd5 (133124372): frizzled 5/8 [K02375]
fzd8a (133126367): frizzled 5/8 [K02375]
133137099: frizzled 5/8 [K02375]
133137602: frizzled 6 [K02376]
tcf7 (133132643): transcription factor 7 [K02620]
133132638: frizzled-9 [K02842]
lrp5 (133111512): low density lipoprotein receptor-related protein 5/6 [K03068]
lrp6 (133118873): low density lipoprotein receptor-related protein 5/6 [K03068]
133116391: glycogen synthase kinase-3 beta isoform X1 [K03083; EC 2.7.11.26]
wnt1 (133139495): wingless-type MMTV integration site family, member 1 [K03209]
133125881: epidermal growth factor receptor-like isoform X1 [K04361; EC 2.7.10.1]
egfra (133136252): (RefSeq) epidermal growth factor receptor isoform X1 [K04361; EC 2.7.10.1]
fgfr1a (133141346): (RefSeq) fibroblast growth factor receptor 1-A isoform X1 [K04362; EC 2.7.10.1]
pdgfra (133120479): (RefSeq) platelet-derived growth factor receptor alpha isoform X1 [K04363; EC 2.7.10.1]
raf1b (133109661): (RefSeq) LOW QUALITY PROTEIN: RAF proto-oncogene serine/threonine-protein kinase [K04366; EC 2.7.11.1]
map2k1 (133111472): (RefSeq) dual specificity mitogen-activated protein kinase kinase 1 [K04368; EC 2.7.12.2]
map2k2a (133127114): (RefSeq) dual specificity mitogen-activated protein kinase kinase 2a [K04369; EC 2.7.12.2]
133115408: mitogen-activated protein kinase 1 [K04371; EC 2.7.11.24]
133121475: mitogen-activated protein kinase 1-like [K04371; EC 2.7.11.24]
133114712: axin-2-like [K04385]
133121884: axin-2-like [K04385]
133117566: ras-related C3 botulinum toxin substrate 1 [K04392]
133109292: cell division control protein 42 homolog isoform X1 [K04393]
cdc42 (133109782): (RefSeq) cell division control protein 42 homolog isoform X1 [K04393]
cdc42l (133124930): (RefSeq) cell division cycle 42, like [K04393]
133136476: cell division control protein 42 homolog [K04393]
133139653: cell division control protein 42 homolog isoform X1 [K04393]
133109309: serine/threonine-protein kinase 3 [K04412]
133136788: serine/threonine-protein kinase 3-like isoform X1 [K04412]
133115385: serine/threonine-protein kinase TAO2-like isoform X1 [K04429; EC 2.7.11.1]
133116958: serine/threonine-protein kinase TAO2-like isoform X1 [K04429; EC 2.7.11.1]
133132146: LOW QUALITY PROTEIN: serine/threonine-protein kinase TAO1-like [K04429; EC 2.7.11.1]
taok3a (133140069): (RefSeq) serine/threonine-protein kinase TAO3 isoform X1 [K04429; EC 2.7.11.1]
133114399: dual specificity mitogen-activated protein kinase kinase 3-like isoform X1 [K04432; EC 2.7.12.2]
133122061: dual specificity mitogen-activated protein kinase kinase 3-like [K04432; EC 2.7.12.2]
mapk8b (133114336): (RefSeq) mitogen-activated protein kinase 8 isoform X1 [K04440; EC 2.7.11.24]
mapk8a (133118508): (RefSeq) mitogen-activated protein kinase 8 isoform X1 [K04440; EC 2.7.11.24]
133123866: LOW QUALITY PROTEIN: mitogen-activated protein kinase 9-like [K04440; EC 2.7.11.24]
133132199: mitogen-activated protein kinase 9-like isoform X1 [K04440; EC 2.7.11.24]
mapk10 (133141704): (RefSeq) mitogen-activated protein kinase 10 isoform X1 [K04440; EC 2.7.11.24]
133109532: mitogen-activated protein kinase 14A-like [K04441; EC 2.7.11.24]
mapk11 (133118912): (RefSeq) mitogen-activated protein kinase 11 [K04441; EC 2.7.11.24]
133118913: mitogen-activated protein kinase 12-like isoform X1 [K04441; EC 2.7.11.24]
mapk13 (133138355): (RefSeq) mitogen-activated protein kinase 13 [K04441; EC 2.7.11.24]
zgc:171775 (133138433): (RefSeq) STKc_p38 domain-containing protein [K04441; EC 2.7.11.24]
133139215: mitogen-activated protein kinase 14A isoform X1 [K04441; EC 2.7.11.24]
chuk (133114930): (RefSeq) inhibitor of nuclear factor kappa-B kinase subunit alpha [K04467; EC 2.7.11.10]
tcf7l1b (133140725): transcription factor 7-like 1 [K04490]
133141989: transcription factor 7-like 1 [K04490]
tcf7l2 (133114420): transcription factor 7-like 2 [K04491]
lef1 (133131367): lymphoid enhancer-binding factor 1 [K04492]
133135604: lymphoid enhancer-binding factor 1 [K04492]
133112726: CREB-binding protein-like [K04498; EC 2.3.1.48]
crebbpb (133114384): (RefSeq) CREB binding protein b [K04498; EC 2.3.1.48]
ep300b (133115184): (RefSeq) histone acetyltransferase p300 isoform X1 [K04498; EC 2.3.1.48]
133116466: histone acetyltransferase p300-like [K04498; EC 2.3.1.48]
psen1 (133142529): presenilin 1 [K04505; EC 3.4.23.-]
vangl1 (133116504): vang-like [K04510]
133124110: vang-like [K04510]
vangl2 (133136913): vang-like [K04510]
prickle2b (133109940): prickle [K04511]
133119027: prickle [K04511]
prickle1a (133135114): prickle [K04511]
prickle3 (133138460): prickle [K04511]
133138627: prickle [K04511]
daam1a (133124578): disheveled-associated activator of morphogenesis 1 isoform X1 [K04512]
133129601: dishevelled associated activator of morphogenesis [K04512]
daam2 (133140695): disheveled-associated activator of morphogenesis 2 isoform X1 [K04512]
133110386: transforming protein RhoA-like [K04513]
133110660: rho-related GTP-binding protein RhoA-D-like [K04513]
rhoab (133139367): rho-related GTP-binding protein RhoA-B [K04513]
rock1 (133136576): (RefSeq) rho-associated protein kinase 1 isoform X1 [K04514; EC 2.7.11.39]
133118216: presenilin 2 [K04522; EC 3.4.23.-]
psen2 (133122413): presenilin 2 [K04522; EC 3.4.23.-]
celsr2 (133110208): cadherin EGF LAG seven-pass G-type receptor 2 [K04601]
celsr3 (133138598): cadherin EGF LAG seven-pass G-type receptor 3 [K04602]
nfkbiab (133128127): NF-kappa-B inhibitor alpha [K04734]
133128522: NF-kappa-B inhibitor alpha [K04734]
rela (133123925): transcription factor p65 [K04735]
133133906: transcription factor p65 [K04735]
scn5lab (133126460): voltage-gated sodium channel type V alpha [K04838]
133136907: voltage-gated sodium channel type V alpha [K04838]
133137865: voltage-gated sodium channel type I beta [K04845]
scn1ba (133138127): voltage-gated sodium channel type I beta [K04845]
si:ch211-225p5.8 (133138574): voltage-gated sodium channel type I beta [K04845]
scn2b (133108153): voltage-gated sodium channel type II beta [K04846]
scn3b (133107232): voltage-gated sodium channel type III beta [K04847]
scn4ba (133108450): voltage-gated sodium channel type IV beta [K04848]
133132269: voltage-gated sodium channel type IV beta [K04848]
erbb2 (133122071): (RefSeq) receptor tyrosine-protein kinase erbB-2 [K05083; EC 2.7.10.1]
igf1ra (133112114): (RefSeq) LOW QUALITY PROTEIN: insulin-like growth factor 1a receptor [K05087; EC 2.7.10.1]
133130240: insulin-like growth factor 1 receptor [K05087; EC 2.7.10.1]
pdgfrb (133125298): (RefSeq) platelet-derived growth factor receptor beta [K05089; EC 2.7.10.1]
133132943: platelet-derived growth factor receptor beta-like isoform X1 [K05089; EC 2.7.10.1]
flt4 (133123347): (RefSeq) vascular endothelial growth factor receptor 3 isoform X1 [K05097; EC 2.7.10.1]
kdr (133126517): (RefSeq) vascular endothelial growth factor receptor 2 isoform X1 [K05098; EC 2.7.10.1]
133119378: hepatocyte growth factor receptor-like isoform X1 [K05099; EC 2.7.10.1]
met (133135597): (RefSeq) hepatocyte growth factor receptor isoform X1 [K05099; EC 2.7.10.1]
ryk (133127437): (RefSeq) tyrosine-protein kinase RYK isoform X1 [K05128; EC 2.7.10.1]
133129060: tyrosine-protein kinase RYK-like isoform X1 [K05128; EC 2.7.10.1]
gabra5 (133123263): gamma-aminobutyric acid receptor subunit alpha [K05175]
133123465: gamma-aminobutyric acid receptor subunit alpha [K05175]
gabra2a (133130083): gamma-aminobutyric acid receptor subunit alpha [K05175]
133130708: gamma-aminobutyric acid receptor subunit alpha [K05175]
133132565: gamma-aminobutyric acid receptor subunit alpha [K05175]
gabra1 (133132847): gamma-aminobutyric acid receptor subunit alpha [K05175]
gabra6b (133133257): gamma-aminobutyric acid receptor subunit alpha [K05175]
gabra4 (133134792): gamma-aminobutyric acid receptor subunit alpha [K05175]
133135837: gamma-aminobutyric acid receptor subunit alpha [K05175]
gabrb3 (133123261): gamma-aminobutyric acid receptor subunit beta [K05181]
gabrb1 (133130479): gamma-aminobutyric acid receptor subunit beta [K05181]
133132975: gamma-aminobutyric acid receptor subunit beta [K05181]
133134895: gamma-aminobutyric acid receptor subunit beta [K05181]
gabrd (133138675): gamma-aminobutyric acid receptor subunit delta [K05184]
133124178: gamma-aminobutyric acid receptor subunit gamma [K05186]
gabrg1 (133131501): gamma-aminobutyric acid receptor subunit gamma [K05186]
gabrg2 (133132584): gamma-aminobutyric acid receptor subunit gamma [K05186]
133135836: gamma-aminobutyric acid receptor subunit gamma [K05186]
gabrzb (133118151): gamma-aminobutyric acid receptor subunit pi [K05189]
gabrz (133121766): gamma-aminobutyric acid receptor subunit pi [K05189]
gabrp (133124405): gamma-aminobutyric acid receptor subunit pi [K05189]
133128361: gamma-aminobutyric acid receptor subunit rho-2-like isoform X1 [K05190]
gabrb4 (133132548): gamma-aminobutyric acid receptor subunit theta [K05192]
rerea (133109938): arginine-glutamic acid dipeptide repeats protein [K05628]
133138664: arginine-glutamic acid dipeptide repeats protein [K05628]
133110998: B-cadherin-like [K05689]
133130453: B-cadherin-like isoform X1 [K05689]
ctnnd1 (133130192): catenin (cadherin-associated protein), delta 1 [K05690]
ctnna1 (133124123): catenin alpha [K05691]
ctnna2 (133130434): catenin alpha [K05691]
133134884: catenin alpha [K05691]
133113998: actin, cytoplasmic 1 [K05692]
133114977: actin, cytoplasmic 1-like [K05692]
actn4 (133108669): actinin alpha 1/4 [K05699]
actn1 (133128870): actinin alpha 1/4 [K05699]
133118082: vinculin [K05700]
133121582: vinculin [K05700]
133129352: afadin [K05702]
133109570: focal adhesion kinase 1-like isoform X1 [K05725; EC 2.7.10.2]
133136965: focal adhesion kinase 1 isoform X1 [K05725; EC 2.7.10.2]
arhgap35a (133107966): glucocorticoid receptor DNA-binding factor 1 [K05732]
enah (133128205): enabled [K05746]
cyfip2 (133123868): cytoplasmic FMR1 interacting protein [K05749]
cyfip1 (133124649): cytoplasmic FMR1 interacting protein [K05749]
nckap1l (133109957): NCK-associated protein 1 [K05750]
133116629: NCK-associated protein 1 [K05750]
133123932: NCK-associated protein 1 [K05750]
brk1 (133110227): chromosome 3 open reading frame 10 [K05752]
133139172: chromosome 3 open reading frame 10 [K05752]
wasf1 (133129827): WAS protein family, member 1 [K05753]
arpc5b (133125718): actin related protein 2/3 complex, subunit 5 [K05754]
arpc5a (133128523): actin related protein 2/3 complex, subunit 5 [K05754]
arpc5la (133140302): actin related protein 2/3 complex, subunit 5 [K05754]
133142447: actin related protein 2/3 complex, subunit 5 [K05754]
133140786: actin related protein 2/3 complex, subunit 3 [K05756]
arpc3 (133142217): actin related protein 2/3 complex, subunit 3 [K05756]
zgc:86896 (133114643): actin related protein 2/3 complex, subunit 1A/1B [K05757]
133114883: actin related protein 2/3 complex, subunit 1A/1B [K05757]
arpc1b (133115222): actin related protein 2/3 complex, subunit 1A/1B [K05757]
arpc1a (133115296): actin related protein 2/3 complex, subunit 1A/1B [K05757]
133122335: actin related protein 2/3 complex, subunit 1A/1B [K05757]
arpc2 (133116634): actin related protein 2/3 complex, subunit 2 [K05758]
133128902: protein-tyrosine kinase 2-beta-like isoform X1 [K05871; EC 2.7.10.2]
pals1a (133127408): MAGUK p55 subfamily member 5 [K06091]
133108744: angiomotin like [K06104]
amotl2a (133126847): angiomotin like [K06104]
133129440: angiomotin like [K06104]
psenen (133126614): presenilin enhancer 2 [K06170]
ncstn (133136740): nicastrin [K06171]
133105869: gamma-secretase subunit APH-1 [K06172]
aph1b (133111382): gamma-secretase subunit APH-1 [K06172]
zgc:114200 (133142004): gamma-secretase subunit APH-1 [K06172]
133114230: serine/threonine-protein phosphatase alpha-2 isoform-like [K06269; EC 3.1.3.16]
ppp1cab (133121555): (RefSeq) protein phosphatase 1, catalytic subunit, alpha isozyme b [K06269; EC 3.1.3.16]
133123765: serine/threonine-protein phosphatase PP1-beta catalytic subunit [K06269; EC 3.1.3.16]
133128053: serine/threonine-protein phosphatase PP1-beta catalytic subunit-like [K06269; EC 3.1.3.16]
ppp1cb (133128074): (RefSeq) serine/threonine-protein phosphatase PP1-beta catalytic subunit [K06269; EC 3.1.3.16]
133133749: serine/threonine-protein phosphatase PP1-beta catalytic subunit-like [K06269; EC 3.1.3.16]
133140441: serine/threonine-protein phosphatase PP1-gamma catalytic subunit A-like [K06269; EC 3.1.3.16]
133141873: serine/threonine-protein phosphatase PP1-gamma catalytic subunit A [K06269; EC 3.1.3.16]
vaspb (133108339): vasodilator-stimulated phosphoprotein [K06274]
133133844: vasodilator-stimulated phosphoprotein [K06274]
ywhae1 (133132402): 14-3-3 protein epsilon [K06630]
133140553: MOB kinase activator 1B [K06685]
133110979: disintegrin and metalloproteinase domain-containing protein 10 [K06704; EC 3.4.24.81]
si:ch1073-396h14.1 (133125961): disintegrin and metalloproteinase domain-containing protein 10 [K06704; EC 3.4.24.81]
133130444: disintegrin and metalloproteinase domain-containing protein 10 [K06704; EC 3.4.24.81]
133127196: cadherin-2-like [K06736]
133136532: cadherin-2-like [K06736]
133126717: cadherin 20, type 2 [K06807]
133111056: cadherin-13-like isoform X1 [K06808]
cdh13 (133131138): (RefSeq) cadherin-13 isoform X1 [K06808]
133111787: cadherin 15, M-cadherin [K06809]
cdh15 (133130456): cadherin 15, M-cadherin [K06809]
cdh16 (133131435): cadherin 16, KSP-cadherin [K06810]
cdh17 (133139938): cadherin 17, LI cadherin [K06811]
cdh23 (133117937): cadherin 23 [K06813]
ikbkb (133141073): (RefSeq) inhibitor of nuclear factor kappa-B kinase subunit beta [K07209; EC 2.7.11.10]
ikbkg (133109901): (RefSeq) NF-kappa-B essential modulator isoform X1 [K07210]
gja1b (133128376): gap junction alpha-1 protein [K07372]
133126695: desmoglein 2 [K07597]
dsg2.1 (133127429): desmoglein-2.1 [K07597]
133137451: desmoglein 2 [K07597]
133137558: desmoglein 2 [K07597]
133137560: desmoglein 2 [K07597]
133127206: desmocollin 2 [K07601]
133137365: desmocollin 2 [K07601]
133126305: vimentin [K07606]
133136356: vimentin [K07606]
133141049: vimentin [K07606]
vimr1 (133141451): vimentin [K07606]
zgc:172323 (133110251): desmin [K07610]
133116530: desmin [K07610]
133123383: desmin [K07610]
ngs (133129758): notochord granular surface [K07610]
zgc:55558 (133113889): GTPase KRas [K07827]
133118807: GTPase KRas [K07827]
nras (133138447): GTPase NRas [K07828]
133111440: Ras-related protein R-Ras2 [K07830]
rras (133115432): Ras-related protein R-Ras2 [K07830]
rras2 (133130660): Ras-related protein R-Ras2 [K07830]
mrasa (133123839): Ras-related protein M-Ras [K07831]
rac2 (133115332): Ras-related C3 botulinum toxin substrate 2 [K07860]
133111568: ras-related C3 botulinum toxin substrate 3 [K07861]
lats2 (133116941): (RefSeq) serine/threonine-protein kinase LATS2 [K08791; EC 2.7.11.1]
lats1 (133128395): (RefSeq) serine/threonine-protein kinase LATS1 [K08791; EC 2.7.11.1]
csnk1a1 (133123354): (RefSeq) casein kinase I isoform X1 [K08957; EC 2.7.11.1]
tead3a (133138374): transcriptional enhancer factor TEF-5 isoform X1 [K09448]
133118241: junction plakoglobin [K10056]
133111310: unconventional myosin-Ie-like [K10356]
myo1d (133121757): (RefSeq) unconventional myosin-Id [K10356]
myo1b (133123971): (RefSeq) unconventional myosin-Ib isoform X1 [K10356]
myo1eb (133125958): (RefSeq) myosin IEb [K10356]
myo1f (133126101): (RefSeq) unconventional myosin-If [K10356]
133130802: unconventional myosin-Ie-like isoform X1 [K10356]
133132292: unconventional myosin-Ic-like isoform X1 [K10356]
myo1g (133137493): (RefSeq) unconventional myosin-Ig [K10356]
myo1ha (133140413): (RefSeq) unconventional myosin-Ih [K10356]
myo1hb (133141709): (RefSeq) unconventional myosin-Ih [K10356]
myo7aa (133107667): myosin VIIa [K10359]
133132347: myosin VIIa [K10359]
133128822: formin-like [K10367]
133126462: desmoplakin [K10381]
dspa (133136524): desmoplakin-A isoform X1 [K10381]
133136655: desmoplakin [K10381]
133137557: desmoplakin [K10381]
133137559: desmoplakin [K10381]
133110766: plakophilin-1-like [K10387]
pkp2 (133135256): plakophilin-2 [K12642]
133140948: erbb2-interacting protein [K12796]
erbin (133141768): erbb2-interacting protein [K12796]
pcdh2a39 (133123875): (RefSeq) protocadherin 2 alpha c [K16493]
133134021: protocadherin alpha-C2-like isoform X1 [K16493]
133125129: protocadherin gamma-C5-like [K16497]
pcdh1b (133124769): protocadherin-1 isoform X1 [K16498]
pcdh20l (133125035): protocadherin-20 isoform X1 [K16498]
pcdh11 (133125185): protocadherin-11 X-linked isoform X1 [K16498]
pcdh8.1 (133116302): protocadherin 12/17/18, delta 2 [K16499]
pcdh17 (133116671): protocadherin 12/17/18, delta 2 [K16499]
pcdh8.2 (133116828): protocadherin 12/17/18, delta 2 [K16499]
133123448: protocadherin 12/17/18, delta 2 [K16499]
133123449: protocadherin 12/17/18, delta 2 [K16499]
133124389: protocadherin 12/17/18, delta 2 [K16499]
si:ch73-233f7.1 (133124710): protocadherin 12/17/18, delta 2 [K16499]
133124744: protocadherin 12/17/18, delta 2 [K16499]
pcdh12 (133124799): protocadherin 12/17/18, delta 2 [K16499]
pcdh10a (133130037): protocadherin 12/17/18, delta 2 [K16499]
pcdh18a (133131445): protocadherin 12/17/18, delta 2 [K16499]
133132952: protocadherin 12/17/18, delta 2 [K16499]
133133615: protocadherin 12/17/18, delta 2 [K16499]
pcdh10b (133134987): protocadherin 12/17/18, delta 2 [K16499]
133135373: protocadherin 12/17/18, delta 2 [K16499]
133118207: protocadherin-15 [K16500]
pcdh15b (133121783): protocadherin-15 [K16500]
fat3a (133108551): protocadherin Fat 1/3 [K16506]
fat2 (133124511): protocadherin Fat 1/3 [K16506]
fat1a (133130202): protocadherin Fat 1/3 [K16506]
133132493: protocadherin Fat 1/3 [K16506]
fat1b (133135674): protocadherin Fat 1/3 [K16506]
dchs1a (133107824): protocadherin-16/23 [K16507]
dchs2 (133131532): protocadherin-16/23 [K16507]
dchs1b (133133368): protocadherin-16/23 [K16507]
fat4 (133135874): protocadherin Fat 4 isoform X1 [K16669]
limd1a (133107882): (RefSeq) Wilms tumor protein 1-interacting protein [K16682]
wtip (133111655): (RefSeq) Wilms tumor protein 1-interacting protein homolog [K16682]
133130981: Wilms tumor protein 1-interacting protein homolog [K16682]
ajuba (133135286): (RefSeq) LIM domain-containing protein ajuba [K16682]
nf2b (133132417): merlin [K16684]
nf2a (133140350): merlin [K16684]
wwc1 (133132860): protein KIBRA [K16685]
sav1 (133135044): scaffold protein salvador [K16686]
133133658: transcriptional coactivator YAP1-like isoform X1 [K16687]
wwtr1 (133127605): WW domain-containing transcription regulator protein 1 [K16820]
133127926: WW domain-containing transcription regulator protein 1 [K16820]
133128367: rho-associated protein kinase 2-like isoform X1 [K17388; EC 2.7.11.39]
rock2a (133129800): (RefSeq) rho-associated protein kinase 2 isoform X1 [K17388; EC 2.7.11.39]
actr3b (133126436): actin-related protein 3B [K18584]
shoc2 (133121688): leucine-rich repeat protein SHOC2 [K19613]
ankrd6b (133128559): (RefSeq) ankyrin repeat domain-containing protein 6b isoform X1 [K21435]
ush1c (133112149): harmonin [K21877]
133114745: Usher syndrome type-1G protein [K21878]
tmc4 (133106404): transmembrane channel-like protein 7 [K21988]
tmc5 (133121275): transmembrane channel-like protein 5 [K21988]
tmc2b (133140232): transmembrane channel-like protein 2-B [K21988]
cdh26.1 (133138858): cadherin 26 [K22658]
133136751: catenin delta-2-like isoform X1 [K23491]
133108381: LHFPL tetraspan subfamily member 6 protein [K23893]
tmie (133137620): transmembrane inner ear expressed protein [K23907]
133130859: plakophilin 3 [K28841]

The pathway described above: Cadherin signaling - Conger conger (European conger)
KEGG pathway ccog04519
